MapMan bin: RNA biosynthesis > transcriptional regulation > Homeobox  transcription factor superfamily > transcription factor (BEL)
Species: Durio zibethinus
Database: MapMan bin assignment (PLAZA 5.0)
Identifier: 15.5.3.5
Parent bin: RNA biosynthesis > transcriptional regulation > Homeobox  transcription factor superfamily

Genes assigned to this bin (27):
Duzib093G1912 Duzib068G0644 Duzib041G0453 Duzib106G0440 Duzib132G1260 Duzib106G1148 Duzib128G0272 Duzib093G0647 Duzib116G0523 Duzib168G0936 Duzib187G0615 Duzib170G0977 Duzib205G0394 Duzib114G0864 Duzib084G0181 Duzib093G0435 Duzib264G1110 Duzib168G1150 Duzib187G0081 Duzib052G0773 Duzib170G0701 Duzib128G1756 Duzib248G0111 Duzib168G0983 Duzib147G1460
Duzib093G0595 Duzib150G1201
